Clusters of the STRING functional association network
Organism: Monodelphis domestica

Cobalamin transport, and HDL clearance: CUBN, AMN, CBLIF, TCN2, CD320, CDCP2
Mixed, incl. CSPG repeat, and Insulin-like growth factor binding protein-related protein (IGFBP-rP), MAC25: MTRR, LOC100033297, F7CCQ3_MONDO, FREM2, FREM1, NPNT, IGFBP7, FRAS1, LAD1, LOC103103755
CSPG repeat, and Insulin-like growth factor binding protein: F7CCQ3_MONDO, FREM2, FREM1, NPNT, FRAS1
Mixed, incl. Folic acid metabolic process, and Insulin-like growth factor binding protein-related protein (IGFBP-rP), MAC25: MTRR, LOC100033297, IGFBP7, LAD1, LOC103103755
Mostly uncharacterized, incl. IRG-type guanine nucleotide-binding (G) domain, and GoLoco motif: F7G7R8_MONDO, GLIPR2, FGD2, CRIP1, CRIP2, ZNF385D, GPSM3, F7FHJ7_MONDO, IRGC, CCDC86, ENSMODP00000059473
Mixed, incl. IRG-type guanine nucleotide-binding (G) domain, and GoLoco motif: GLIPR2, FGD2, CRIP1, CRIP2, GPSM3, IRGC
Hatching, and Acrosomal membrane: F7G7R8_MONDO, ZNF385D, F7FHJ7_MONDO, CCDC86, ENSMODP00000059473
Mostly uncharacterized, incl. Atypical dual specificity phosphatase, subfamily A, and Serine incorporator (Serinc): SUSD2, TPPP, LOC100012041, GADD45A, GADD45G, VRK2, MTHFSD, C5H20orf194, SUSD1, TPPP3, NIPSNAP2, DAGLB, NUMA1, NPAS4, FAM83H, MIIP, DUSP26, SLC25A44, SERINC2, SSNA1, SERINC1, SERINC4, TTBK1, PPM1K, FAM83C, F6STE0_MONDO, F7G7A9_MONDO, RWDD2B, CDK5RAP2, LGALS8, HERC3, VRK3, DUPD1, RUSC2, ENSMODP00000043932, SMIM12, MAP3K4, LOC100012293, FAM83E, NIPSNAP3A, NIPSNAP1, FAM13A, SERINC3, CAPRIN2, TTBK2, GADD45B, MTCL1, DUSP3, ENSMODP00000055307, IKBIP
Mixed, incl. Atypical dual specificity phosphatase, subfamily A, and NIPSNAP: SUSD2, TPPP, LOC100012041, VRK2, MTHFSD, C5H20orf194, SUSD1, TPPP3, NIPSNAP2, DAGLB, NUMA1, NPAS4, FAM83H, DUSP26, SLC25A44, SERINC2, SSNA1, SERINC1, TTBK1, PPM1K, FAM83C, F7G7A9_MONDO, CDK5RAP2, LGALS8, VRK3, DUPD1, RUSC2, SMIM12, LOC100012293, FAM83E, NIPSNAP3A, NIPSNAP1, SERINC3, CAPRIN2, TTBK2, DUSP3, ENSMODP00000055307, IKBIP
Mixed, incl. Atypical dual specificity phosphatase, subfamily A, and NIPSNAP: TPPP, LOC100012041, MTHFSD, TPPP3, NIPSNAP2, DAGLB, NPAS4, DUSP26, SLC25A44, SERINC2, SSNA1, SERINC1, PPM1K, F7G7A9_MONDO, LGALS8, DUPD1, RUSC2, SMIM12, LOC100012293, NIPSNAP3A, NIPSNAP1, SERINC3
Mixed, incl. Serine incorporator (Serinc), and Atypical dual specificity phosphatase, subfamily A: MTHFSD, NIPSNAP2, DAGLB, NPAS4, DUSP26, SERINC2, SERINC1, F7G7A9_MONDO, LGALS8, DUPD1, RUSC2, SMIM12, LOC100012293, NIPSNAP1, SERINC3
NIPSNAP, and 5-formyltetrahydrofolate cyclo-ligase: MTHFSD, NIPSNAP2, NPAS4, SMIM12, NIPSNAP1
Serine incorporator (Serinc), and AP-4 complex accessory subunit RUSC1/2: DAGLB, SERINC2, SERINC1, LGALS8, RUSC2, SERINC3
Mixed, incl. FAM83, N-terminal, and Caprin: VRK2, C5H20orf194, NUMA1, FAM83H, TTBK1, FAM83C, VRK3, FAM83E, CAPRIN2, TTBK2, DUSP3, ENSMODP00000055307, IKBIP
FAM83, N-terminal, and Regulation of interleukin-1-mediated signaling pathway: VRK2, FAM83H, FAM83C, FAM83E, TTBK2
Mixed, incl. Growth arrest and DNA damage-inducible protein GADD45, and Protein of unknown function (DUF1115): GADD45A, GADD45G, MIIP, SERINC4, F6STE0_MONDO, RWDD2B, HERC3, ENSMODP00000043932, MAP3K4, FAM13A, GADD45B, MTCL1
Growth arrest and DNA damage-inducible protein GADD45, and Protein of unknown function (DUF1115): GADD45A, GADD45G, RWDD2B, MAP3K4, GADD45B
Mixed, incl. Protein SOGA, and Protein FAM13: SERINC4, F6STE0_MONDO, HERC3, FAM13A, MTCL1
Seven in absentia protein family, and SGS domain: SIAH1, USP13, SIAH2, SIAH3, CACYBP, SLC52A2
Mixed, incl. Helix-loop-helix DNA-binding domain superfamily, and Positive regulation of cardiocyte differentiation: LDB2, MYOG, F7FWM8_MONDO, FERD3L, TAL1, ALX3, CBFA2T3, MEF2B, TCF3, LMCD1, ZFPM2, NKX2-5, LHX4, MYOD1, GATA2, MYOCD, TCF12, HAND1, GATA1, ID4, LDB1, LYL1, ISL2, TBX5, HESX1, LHX9, ID2, GATA5, POU1F1, LHX3, ATOH1, ID1, LOC100015455, SSBP2, TCF4, MYF5, TCF24, BHLHA15, ISL1, LOC103106765, LOC103100950, MEF2C, LHX1, MEF2A, GATA6, MEF2D, MYF6, LMO1, HAND2, LMO3, PITX1, LOC103104900, ASCL1
Mixed, incl. Pituitary gland development, and Regulation of expression of SLITs and ROBOs: LDB2, F7FWM8_MONDO, FERD3L, TAL1, ALX3, CBFA2T3, TCF3, LHX4, GATA2, TCF12, GATA1, ID4, LDB1, LYL1, ISL2, HESX1, LHX9, POU1F1, LHX3, ATOH1, SSBP2, TCF24, ISL1, LOC103106765, LOC103100950, LHX1, LMO1, LMO3, PITX1, LOC103104900, ASCL1
Mixed, incl. Pituitary gland development, and Regulation of expression of SLITs and ROBOs: LDB2, FERD3L, TAL1, ALX3, CBFA2T3, TCF3, LHX4, GATA2, TCF12, GATA1, ID4, LDB1, LYL1, ISL2, HESX1, LHX9, POU1F1, LHX3, ATOH1, SSBP2, ISL1, LOC103100950, LMO1, LMO3, PITX1, ASCL1
Mixed, incl. LIM interaction domain, and Transcription factor, GATA-2/3: LDB2, FERD3L, TAL1, ALX3, CBFA2T3, TCF3, GATA2, TCF12, GATA1, ID4, LDB1, LYL1, LHX9, ATOH1, SSBP2, LMO1, LMO3, ASCL1
Mixed, incl. LIM interaction domain, and Transcription factor, GATA-2/3: LDB2, TAL1, CBFA2T3, TCF3, GATA2, GATA1, LDB1, LYL1, LHX9, SSBP2, LMO1, LMO3
Transcription factor, GATA-2/3, and Helix-loop-helix protein TAL-like: TAL1, TCF3, GATA2, GATA1, LDB1, LYL1
Insulin gene enhancer protein ISL-1/2-like, and Medial motor column neuron differentiation: LHX4, ISL2, LHX3, ISL1, PITX1
Mixed, incl. Cardiac ventricle formation, and Myogenic factor: MYOG, MEF2B, LMCD1, ZFPM2, NKX2-5, MYOD1, MYOCD, HAND1, TBX5, ID2, GATA5, ID1, LOC100015455, TCF4, MYF5, BHLHA15, MEF2C, MEF2A, GATA6, MEF2D, MYF6, HAND2
Cardiac ventricle formation, and GATA-type transcription activator, N-terminal: LMCD1, ZFPM2, NKX2-5, MYOCD, TBX5, GATA5, LOC100015455, MEF2C, GATA6, HAND2
Cardiac ventricle formation: NKX2-5, MYOCD, TBX5, MEF2C, HAND2
Myogenic factor, and MADS MEF2-like: MYOG, MEF2B, MYOD1, ID2, ID1, TCF4, MYF5, BHLHA15, MEF2A, MEF2D, MYF6
MADS MEF2-like, and Myogenic factor: MYOG, MEF2B, MYF5, MEF2A, MEF2D
Mixed, incl. ETS family, and Runt domain: ELK4, PAX5, RUNX1T1, FOXP3, CEBPA, TBX21, PPM1D, GATA3, SRF, PAX2, ETS2, ERG, RUNX1, PML, SPI1, RUNX3, RARA, ENSMODP00000051881, ETS1, CBFB, RUNX2, ELK3
Mixed, incl. Runt domain, and ETS family: ELK4, PAX5, FOXP3, TBX21, PPM1D, GATA3, SRF, PAX2, ETS2, ERG, RUNX1, RUNX3, ENSMODP00000051881, ETS1, CBFB, RUNX2, ELK3
Mixed, incl. Runt domain, and RUNX1 regulates transcription of genes involved in BCR signaling: PAX5, FOXP3, TBX21, PPM1D, GATA3, PAX2, ETS2, RUNX1, RUNX3, ETS1, CBFB, RUNX2
Runt domain, and NFAT protein binding: FOXP3, TBX21, GATA3, RUNX1, RUNX3
Ubiquitin carboxyl-terminal hydrolase, and Phosphoinositide-specific phospholipase C, EF-hand-like domain: KLHL7, USP43, USP45, USP53, PLCH2, USP54
Mixed, incl. Protein CBFA2T1, and Retinoic acid receptor: RUNX1T1, CEBPA, PML, SPI1, RARA
T-cell leukemia homeobox protein 1/2/3, and Cerebral cortex tangential migration: LMX1A, TLX2, TLX3, ARX, TLX1, LMX1B
Mixed, incl. Transcription factor, T-box, conserved site, and Prominin: SHOX, TBX15, HOXD11, TBX2, TBX4, TCF21, TBX18, TBX3, SHOX2, PROM1, SEMA3D, NKX2-3
Mixed, incl. RNA polymerase II transcription repressor complex, and Metanephric glomerulus morphogenesis: SHOX, TBX15, HOXD11, TCF21, TBX18, SHOX2, SEMA3D
